L-methionine biosynthesis via de novo pathway in Kosakonia arachidis

Class: Amino-acid biosynthesis. Proteins placed by automatic annotation (unreviewed entries).

Sub-pathway: L-homoserine from L-aspartate
Step 1 of 3: aspartate kinase (EC 2.7.2.4). Genes: SAMN05192562_1011333 (A0A1I6ZSJ2), SAMN05192562_10315 (A0A1I7BY31)
  L-aspartate + ATP = 4-phospho-L-aspartate + ADP [RHEA:23776]
Step 1 of 3: aspartate kinase (EC 2.7.2.4); homoserine dehydrogenase (EC 1.1.1.3). Genes: SAMN05192562_103501 (A0A1I7CEX1), SAMN05192562_10918 (A0A1I7E2P8)
  L-aspartate + ATP = 4-phospho-L-aspartate + ADP [RHEA:23776]
  L-homoserine + NAD(+) = L-aspartate 4-semialdehyde + NADH + H(+) [RHEA:15757]
  L-homoserine + NADP(+) = L-aspartate 4-semialdehyde + NADPH + H(+) [RHEA:15761]
Step 2 of 3: aspartate-semialdehyde dehydrogenase (EC 1.2.1.11). Genes: asd (SAMN05192562_10885, A0A1I7E0H0)
  L-aspartate 4-semialdehyde + phosphate + NADP(+) = 4-phospho-L-aspartate + NADPH + H(+) [RHEA:24284]

Sub-pathway: L-methionine from L-homocysteine (MetE route)
Step 1 of 1: 5-methyltetrahydropteroyltriglutamate--homocysteine S-methyltransferase (EC 2.1.1.14). Genes: metE (SAMN05192562_11161, A0A1I7E7E5)
  5-methyltetrahydropteroyltri-L-glutamate + L-homocysteine = tetrahydropteroyltri-L-glutamate + L-methionine [RHEA:21196]

Sub-pathway: L-methionine from L-homocysteine (MetH route)
Step 1 of 1: methionine synthase (EC 2.1.1.13). Genes: SAMN05192562_1037 (A0A1I7BXT7)
  (6S)-5-methyl-5,6,7,8-tetrahydrofolate + L-homocysteine = (6S)-5,6,7,8-tetrahydrofolate + L-methionine [RHEA:11172]

Sub-pathway: O-succinyl-L-homoserine from L-homoserine
Step 1 of 1: homoserine O-succinyltransferase (EC 2.3.1.46). Genes: metAS (SAMN05192562_1032, A0A1I7BXI5)
  L-homoserine + succinyl-CoA = O-succinyl-L-homoserine + CoA [RHEA:22008]
